Organism: Rattus norvegicus (translated from human by orthology)
Evidence: text mining, prediction, high-throughput screens or automatic expansion of pathway diagrams; not curated as such by hand

Text-mined or predicted regulation:
Transcription factors without a cited paper, each regulates transcription of [this gene product]: A0A8I5ZMQ8, E2f4, Esr1, Fos, Foxa1, Tfap2c [PAZAR, DoRothEA confidence D]; A6KIC0, Ascl1, Clock, Foxp2, Neurod1, Nfya, Nfyb, Pou2f1, Rara, Tgif2, Usf2 [ReMap, DoRothEA confidence D]; Hnf4a [PAZAR, ReMap, DoRothEA confidence B]; Mitf [HOCOMOCO, PAZAR, DoRothEA confidence C]; Nrf1 [JASPAR, ReMap, DoRothEA confidence C]

Target: Tef
Identifier: P41224
Protein name: Thyrotroph embryonic factor